# Phytohormone action > strigolactone

Organism: Solanum lycopersicum
Source: MapMan bin assignment (PLAZA 5.0)

Phytohormone action > strigolactone > biosynthesis (5):
CCD7, LOC101254620, LOC101266862, MAX1, Solyc09g065750.3

Phytohormone action > strigolactone > perception and signal transduction (15):
LOC101263633, Solyc05g055200.4, LOC101262825, Solyc05g018413.1, Solyc11g006650.3, Solyc06g051460.4, LOC101252431, LOC101259838, LOC101247060, LOC101258825, Solyc07g055120.4, Solyc10g082000.3, Solyc08g005930.1, LOC101261145, Solyc05g018403.1

Identifier: 11.9
Parent bin: Phytohormone action
Child terms with annotated genes: Phytohormone action > strigolactone > biosynthesis (5); Phytohormone action > strigolactone > perception and signal transduction (15)
